Organism: Haloarcula taiwanensis. Proteins placed by automatic annotation (unreviewed entries).

Other members. Genes: BVU17_10365 (A0A2H4ZZN6)

Pathway: UDP-alpha-D-xylose biosynthesis (nucleotide-sugar biosynthesis) in Haloarcula taiwanensis.
